Organism: Salvia bowleyana
Source: MapMan bin assignment (PLAZA 5.0)

Genes assigned to this bin (1):
- SalBow3G0026

MapMan bin: Protein homeostasis > ubiquitin-proteasome system > membrane-associated protein degradation > CDC48-NPL4-UFD1 chaperone complex > component NPL4
Identifier: 19.2.4.1.3
Parent bin: Protein homeostasis > ubiquitin-proteasome system > membrane-associated protein degradation > CDC48-NPL4-UFD1 chaperone complex
